One subsystem of Gut microbiome atlas model msp_1305, a genome-scale metabolic model of unclassified Lachnoclostridium (metagenomic species pangenome msp_1305): 8 reactions.
The model file names no subsystems; reactions are grouped by the subsystem or pathway that their identifiers have in BiGG, VMH, KEGG or MetaCyc, so a group may be only a fragment of its pathway.

reaction | equation | compartment | EC | gene rule | PMID
(R)-Malate:NAD+ oxidoreductase (decarboxylating) | NAD + D-Malate ⇌ NADH + CO2 + Pyruvate | cytosol | 1.1.1.83 | - | -
4-Hydroxybutanoate:NAD+ oxidoreductase | NADH + H+ + 4-Oxobutanoate → NAD + 4-Hydroxybutanoate | cytosol | 1.1.1.61 | - | -
acetyl-CoA: 4-hydroxybutanoate CoA transferase | Acetyl-CoA + 4-Hydroxybutanoate ⇌ Acetate + 4-Hydroxybutyryl-CoA | cytosol | 2.8.3.- | - | -
(E)-Glutaconate CoA-transferase | Acetyl-CoA + 2-Hydroxyglutarate ⇌ Acetate + 2-Hydroxyglutaryl-CoA | cytosol | 2.8.3.12 | - | -
4-hydroxybutyryl-CoA dehydratase | 4-Hydroxybutyryl-CoA ⇌ H2O + 3-Butenoyl-CoA | cytosol | 4.2.1.120 | - | -
Vinylacetyl-CoA delta3-delta2-isomerase | 3-Butenoyl-CoA ⇌ Crotonyl-CoA | cytosol | 5.3.3.3 | - | -
(R,R)-Butane-2,3-diol:NAD+ oxidoreductase | NAD + BDOH ⇌ NADH + H+ + ACTN | cytosol | 1.1.1.4 | - | -
(S,S)-Butane-2,3-diol:NAD+ oxidoreductase | NADH + H+ + ACTN → NAD + (S,S)-2,3-Butanediol | cytosol | 1.1.1.76 | - | -

Subsystem: Butanoate metabolism